L-arabinan degradation in Aureobasidium melanogenum CBS 110374

Class: Glycan metabolism. Proteins placed by automatic annotation (unreviewed entries).

Other members. Genes: M437DRAFT_89001 (A0A074VCE2), M437DRAFT_56079 (A0A074VGE6), M437DRAFT_42735 (A0A074W1G2), M437DRAFT_80453 (A0A074W4N8), M437DRAFT_37260 (A0A074W643), M437DRAFT_73826 (A0A074WR18)
